# Caprolactam degradation - Amycolatopsis acidiphila
KEGG pathway aacd00930
Organism: Amycolatopsis acidiphila (Prokaryotes > Bacteria > Actinomycetota > Amycolatopsis)
Projected from a reference pathway through KEGG orthologs, so not all of it need apply to this organism.
Class: Metabolism > Xenobiotics biodegradation and metabolism

[Reactions]
Adipate semialdehyde => Adipate. Adipate semialdehyde + NADP+ + H2O <=> Adipate + NADPH + H+ (R05099, EC 1.2.1.4). Catalysed by NADP-dependent aldehyde dehydrogenase: LWP59_12210, LWP59_13140, LWP59_13260.
Adipyl-CoA => 5-Carboxy-2-pentenoyl-CoA. Adipyl-CoA + FAD <=> 5-Carboxy-2-pentenoyl-CoA + FADH2 (R06943, EC 1.3.99.-). Catalysed by acyl-CoA dehydrogenase: LWP59_16320.
5-Carboxy-2-pentenoyl-CoA => (3S)-3-Hydroxyadipyl-CoA. 5-Carboxy-2-pentenoyl-CoA + H2O <=> (3S)-3-Hydroxyadipyl-CoA (R06942, EC 4.2.1.17). Catalysed by enoyl-CoA hydratase: LWP59_02410, LWP59_23780, LWP59_32090; 3-hydroxyacyl-CoA dehydrogenase / enoyl-CoA hydratase / 3-hydroxybutyryl-CoA epimerase: LWP59_05915, LWP59_32950.
(3S)-3-Hydroxyadipyl-CoA => 3-Oxoadipyl-CoA. (3S)-3-Hydroxyadipyl-CoA + NAD+ <=> 3-Oxoadipyl-CoA + NADH + H+ (R06941, EC 1.1.1.35). Catalysed by 3-hydroxyacyl-CoA dehydrogenase / enoyl-CoA hydratase / 3-hydroxybutyryl-CoA epimerase: LWP59_05915, LWP59_32950.

[Compounds on the reference map, across all species]
Cyclohexanone; Cyclohexylamine; Cyclohexanol; 2-Hydroxycyclohexan-1-one; N-(6-Aminohexanoyl)-6-aminohexanoate; epsilon-Caprolactone; 3-Oxoadipyl-CoA; 6-Aminohexanoate; Cyclohexylsulfamate; 6-Hydroxyhexan-6-olide; trans-1,2-Cyclohexanediol; 1,8-Diazacyclotetradecane-2,9-dione; Adipate semialdehyde; 6-Hydroxyhexanoic acid; Adipate; Cyclohexane-1,2-dione; epsilon-Caprolactam; Cyclohexane; N-Cyclohexylformamide; Cyclohexyl isocyanide; cis-1,2-Cyclohexanediol; Adipyl-CoA; 5-Carboxy-2-pentenoyl-CoA; (3S)-3-Hydroxyadipyl-CoA; [N-(6-Aminohexanoyl)]n; 6-Aminohexanoate cyclic oligomer

[Related pathways]
Benzoate degradation
